O-glycan degradation in Haemophilus haemolyticus HK386
Subsystem of AGORA2 Haemophilus haemolyticus HK386, a genome-scale metabolic model of Haemophilus haemolyticus HK386, version 2.01. It holds 4 reactions and 1 gene.
Reactions are grouped by the subsystem they have in other AGORA2 strains.

1. GD1b synthase
   CMP-N-acetyl-beta-neuraminate(2-) + ganglioside GM1 <-> CMP + GD1b + H+  (cytoplasm)
   Genes: HMPREF1053_RS06055

2. GD2 synthase
   N-Acetyl-D-galactosaminyl-1,4-beta-N-acetylneuraminyl-2,3-alpha-D- galactosyl-1,4-beta-D-glucosylceramide + CMP-N-acetyl-beta-neuraminate(2-) <-> CMP + GD2 + H+  (cytoplasm)
   Genes: HMPREF1053_RS06055

3. GQ1 synthase
   CMP-N-acetyl-beta-neuraminate(2-) + GT1a <-> CMP + GQ1 + H+  (cytoplasm)
   Genes: HMPREF1053_RS06055

4. GT1b synthase
   CMP-N-acetyl-beta-neuraminate(2-) + N-acetylneuraminosyl-D-galactosyl-N-acetyl-D-galactosaminyl-(N-acetylneuraminosyl)-D-galactosyl-D-glucosylceramide dianion <-> CMP + GT1b + H+  (cytoplasm)
   Genes: HMPREF1053_RS06055